Organism: Stanieria cyanosphaera PCC 7437. Proteins placed by automatic annotation (unreviewed entries).

Sub-pathway: sn-glycerol 3-phosphate from glycerol
Step 1 of 1: glycerol kinase (EC 2.7.1.30). Genes: glpK (Sta7437_3193, K9XVT4)
  glycerol + ATP = sn-glycerol 3-phosphate + ADP + H(+) [RHEA:21644]

Pathway: glycerol degradation via glycerol kinase pathway (polyol metabolism) in Stanieria cyanosphaera PCC 7437.
